Serine biosynthesis in Siccibacter colletis YSD YN2

Genome GCF_025914095.1 (Gammaproteobacteria); 4 of 4 orthologous groups present.

- SerA, Phosphoglycerate dehydrogenase (COG0111; EC 1.1.1.95): KFZ77_RS07065 (WP_264385839.1, 313 aa), KFZ77_RS13750 (WP_264384513.1, 378 aa), KFZ77_RS16225 (WP_264384787.1, 412 aa)
- SerC, Phosphoserine aminotransferase (COG1932; EC 2.6.1.52): KFZ77_RS06595 (WP_264385791.1, 361 aa)
- SerB, Phosphoserine phosphatase (COG0560; EC 3.1.3.3): KFZ77_RS14505 (WP_264384588.1, 211 aa), KFZ77_RS16500 (WP_264384810.1, 323 aa)
- GlyA, Glycine/serine hydroxymethyltransferase (COG0112; EC 2.1.2.1): KFZ77_RS14460 (WP_264384582.1, 417 aa)
